# Klebsiella terrigena JH01

Carbohydrate-active enzymes of this genome, by CAZy family (locus or protein name [GenBank protein]).
Taxonomy ID: 577
Lineage: cellular organisms; Bacteria; Pseudomonadati; Pseudomonadota; Gammaproteobacteria; Enterobacterales; Enterobacteriaceae; Klebsiella
Glycoside Hydrolases (GH) in 73 proteins; GlycosylTransferases (GT) in 43 proteins; Polysaccharide Lyases (PL) in 2 proteins; Carbohydrate Esterases (CE) in 5 proteins; Carbohydrate-Binding Modules (CBM) in 14 proteins

GH1 (10): HCK03_12025 [QIT28614.1]; HCK03_04770 [QIT27314.1]; HCK03_06630 [QIT27651.1]; HCK03_05500 [QIT27451.1]; HCK03_08065 (AscB) [QIT27911.1]; HCK03_04150 [QIT27203.1]; HCK03_05410 [QIT27435.1]; HCK03_13730 [QIT28926.1]; HCK03_19960 [QIT30078.1]; HCK03_18440 [QIT29801.1]
GH2 (1): HCK03_12555 [QIT28712.1]
GH3 (4): HCK03_08105 (BglX) [QIT27919.1]; HCK03_15660 [QIT29283.1]; HCK03_16745 (NagZ) [QIT29482.1]; HCK03_13765 [QIT28931.1]
GH4 (6): HCK03_00095 [QIT26437.1]; HCK03_15860 [QIT29319.1]; HCK03_00405 [QIT26491.1]; HCK03_16205 [QIT29380.1]; HCK03_23755 [QIT30779.1]; HCK03_24300 [QIT30881.1]
GH5 (1): HCK03_24625 [QIT30944.1]
GH5+CBM35 (1): HCK03_05405 [QIT31261.1]
GH8 (2): HCK03_01025 [QIT26608.1]; HCK03_01065 (BcsZ) [QIT31232.1]
GH13 (5): HCK03_09475 (AmyA) [QIT28153.1]; HCK03_00805 [QIT26567.1]; HCK03_16195 [QIT29378.1]; HCK03_15195 [QIT29199.1]; HCK03_23745 (TreC) [QIT30777.1]
GH18 (1): HCK03_16020 [QIT29348.1]
GH20 (1): HCK03_23725 [QIT30773.1]
GH23 (5): HCK03_10090 (EmtA) [QIT28264.1]; HCK03_06315 (MltF) [QIT27590.1]; HCK03_03800 (MltC) [QIT27135.1]; HCK03_24610 [QIT30941.1]; HCK03_22730 (SltY) [QIT30594.1]
GH23+CBM50+CBM50 (1): HCK03_21570 (MltD) [QIT30381.1]
GH24 (1): HCK03_11655 [QIT28547.1]
GH28 (1): HCK03_21115 [QIT30298.1]
GH31 (1): HCK03_18420 [QIT29797.1]
GH32 (2): HCK03_04710 [QIT27304.1]; HCK03_19945 [QIT30076.1]
GH36 (2): HCK03_02765 [QIT26940.1]; HCK03_25765 [QIT31141.1]
GH37 (2): HCK03_01125 (TreF) [QIT26627.1]; HCK03_10100 [QIT28266.1]
GH42 (1): HCK03_20500 [QIT30177.1]
GH43 (1): HCK03_22120 [QIT30477.1]
GH43+CBM91 (2): HCK03_07035 [QIT27716.1]; HCK03_23555 [QIT30740.1]
GH53 (1): HCK03_20505 [QIT30178.1]
GH77 (1): HCK03_01595 (MalQ) [QIT26717.1]
GH78 (1): HCK03_14410 [QIT29053.1]
GH91 (1): HCK03_21345 [QIT30342.1]
GH102 (1): HCK03_04935 (MltA) [QIT27343.1]
GH103 (1): HCK03_05595 (MltB) [QIT27470.1]
GH104 (1): HCK03_03225 [QIT27026.1]
GH105 (1): HCK03_09635 [QIT28180.1]
GH186 (2): HCK03_16955 (MdoG) [QIT29522.1]; HCK03_14705 [QIT29110.1]
GHnc (4): HCK03_00810 [QIT26568.1]; HCK03_09185 [QIT28109.1]; HCK03_15455 [QIT29247.1]; HCK03_16795 (YceG) [QIT29491.1]
GT2 (10): HCK03_16950 (MdoH) [QIT29521.1]; HCK03_00610 [QIT26530.1]; HCK03_01005 (BcsA) [QIT26605.1]; HCK03_01055 (BcsA) [QIT26614.1]; HCK03_01325 [QIT26665.1]; HCK03_08470 [QIT27987.1]; HCK03_01250 (ArnC) [QIT26650.1]; HCK03_08565 [QIT28006.1]; HCK03_00600 [QIT26528.1]; HCK03_00675 [QIT26543.1]
GT4 (2): HCK03_00615 [QIT26531.1]; HCK03_00620 [QIT26532.1]
GT5 (1): HCK03_01555 (GlgA) [QIT26709.1]
GT9 (5): HCK03_00650 (RfaC) [QIT26538.1]; HCK03_00655 (RfaF) [QIT26539.1]; HCK03_16315 [QIT29401.1]; HCK03_00635 [QIT26535.1]; HCK03_00625 (RfaQ) [QIT26533.1]
GT19 (1): HCK03_21720 (LpxB) [QIT30403.1]
GT20 (1): HCK03_09620 (OtsA) [QIT28177.1]
GT25+GH16 (1): HCK03_14845 [QIT29136.1]
GT26 (2): HCK03_08475 [QIT27988.1]; HCK03_25345 (RffM) [QIT31066.1]
GT28 (1): HCK03_22220 (MurG) [QIT30497.1]
GT30 (1): HCK03_00605 (WaaA) [QIT26529.1]
GT35 (2): HCK03_01560 (GlgP) [QIT26710.1]; HCK03_01590 (MalP) [QIT26716.1]
GT51 (4): HCK03_06480 (PbpC) [QIT27622.1]; HCK03_02445 (MtgA) [QIT26879.1]; HCK03_01690 (MrcA) [QIT26735.1]; HCK03_21875 (MrcB) [QIT30432.1]
GT56 (1): HCK03_25355 [QIT31068.1]
GT73 (1): HCK03_00645 [QIT26537.1]
GT83 (1): HCK03_01265 (ArnT) [QIT26653.1]
GT84+GH189+GH94 (1): HCK03_11825 [QIT28576.1]
GT99+GT102+GT103 (1): HCK03_08580 [QIT31293.1]
GT119 (2): HCK03_22225 (FtsW) [QIT30498.1]; HCK03_19265 (MrdB) [QIT29946.1]
GT120 (1): HCK03_25350 (WzyE) [QIT31067.1]
GT121 (1): HCK03_00640 [QIT26536.1]
GTnc (1): HCK03_08495 [QIT27992.1]
PL9 (1): HCK03_26105 [QIT31202.1]
PL22 (1): HCK03_04685 [QIT27299.1]
CE4 (1): HCK03_17300 (PuuE) [QIT29584.1]
CE8 (1): HCK03_18720 [QIT29855.1]
CE9 (2): HCK03_02780 (NagA) [QIT26943.1]; HCK03_19115 (NagA) [QIT29924.1]
CE11 (1): HCK03_22190 (LpxC) [QIT30491.1]
CBM4+GH9 (1): HCK03_13760 [QIT28930.1]
CBM34+GH13 (1): HCK03_20925 (MalZ) [QIT30260.1]
CBM41+CBM48+GH13 (1): HCK03_21890 (PulA) [QIT30434.1]
CBM48+GH13 (2): HCK03_01545 (GlgX) [QIT26707.1]; HCK03_01540 (GlgB) [QIT26706.1]
CBM50 (4): HCK03_09725 (MepM) [QIT28198.1]; HCK03_04220 [QIT27216.1]; HCK03_05240 (NlpD) [QIT27403.1]; HCK03_03695 (LysM) [QIT27117.1]